EMBL GEMs Acinetobacter harbinensis HITLi 7: genome-scale metabolic model of Acinetobacter harbinensis HITLi 7
Built automatically with CarveMe from the RefSeq genome (Machado et al. 2018, PMID 30192979).

The model has 1615 reactions, 1180 metabolites and 658 genes. Metabolites by compartment: cytosol 755, periplasm 256, extracellular space 169.
The model file names no subsystems; reactions are grouped by the subsystem or pathway that their identifiers have in BiGG, VMH, KEGG or MetaCyc, so a group may be only a fragment of its pathway.

Subsystems (reactions, genes):
- Exchange and demand reactions: 167, 0
- Glycerophospholipid metabolism: 155, 14
- Transport, Inner Membrane: 139, 46
- Transport, Outer Membrane Porin: 139, 6
- Cofactor and Prosthetic Group Biosynthesis: 121, 96
- Cell Envelope Biosynthesis: 116, 35
- Nucleotide Salvage Pathway: 78, 48
- Alternate Carbon Metabolism: 53, 45
- Membrane Lipid Metabolism: 43, 24
- Transport: 39, 25
- Transport, extracellular: 31, 23
- Arginine and proline metabolism: 29, 22
- Inorganic Ion Transport and Metabolism: 29, 25
- Oxidative Phosphorylation: 28, 47
- Lipopolysaccharide Biosynthesis / Recycling: 25, 16
- Murein Recycling: 24, 18
- Purine and Pyrimidine Biosynthesis: 23, 21
- Transport, Outer Membrane: 22, 8
- Tyrosine, Tryptophan, and Phenylalanine Metabolism: 19, 21
- Valine, leucine, and isoleucine metabolism: 18, 14
- Lysine metabolism: 17, 8
- Methionine Metabolism: 17, 14
- Reactions with no subsystem: 14, 10
- Glycolysis / Gluconeogenesis: 13, 14
- Cysteine Metabolism: 12, 17
- Threonine and Lysine Metabolism: 12, 12
- Citric Acid Cycle: 11, 16
- Folate Metabolism: 11, 9
- Murein Biosynthesis: 11, 8
- PHAs Metabolism: 10, 1
- Histidine metabolism: 10, 9
- Alanine and Aspartate Metabolism: 9, 9
- Pyruvate metabolism: 8, 10
- Anaplerotic Reactions: 8, 11
- 4 hydroxyphenylacetate catabolism: 7, 2
- Aromatic Compounds Degradation, B Ketoadipate pathway: 7, 10
- Pentose phosphate pathway: 6, 4
- Glycine and Serine Metabolism: 6, 8
- Glutamate metabolism: 6, 7
- Nitrogen metabolism: 5, 2
- Vitamins and Cofactor Biosynthesis: 5, 3
- Sulfur metabolism: 5, 4
- Fatty Acid Metabolism: 5, 3
- Lipids: 4, 2
- Methylglyoxal Metabolism: 4, 5
- NAD Metabolism: 4, 2
- Fatty Acid Degradation: 3, 5
- Butanoate metabolism: 3, 2
- Lysine biosynthesis: 3, 2
- Carbohydrates and related molecules: 3, 2
- Nucleotides: 3, 3
- Folate biosynthesis: 3, 2
- Fatty acid activation: 3, 1
- Glycine, serine, alanine, and threonine metabolism: 3, 2
- Nucleotides and nucleic acids: 2, 0
- TCA cycle: 2, 3
- Redox Metabolism: 2, 2
- Glycine, serine and threonine metabolism: 2, 2
- Aromatic Compound degradation: 2, 0
- Aromatic Compounds Degradation, Toluene Pathway: 2, 0
- Other Amino Acid Metabolism: 2, 2
- Riboflavin metabolism: 2, 3
- Central Metabolism: 2, 3
- Galactose metabolism: 2, 0
- Glyoxylate and dicarboxylate metabolism: 2, 3
- Glutathione metabolism: 2, 3
- Channel-type facilitator: 2, 4
- Biomass and maintenance functions: 2, 3
- Amino Acid Metabolism: 2, 2
- Gluconeogenesis: 2, 1
- Respiration: 2, 2
- Benzoate degradation: 1, 0
- Urea cycle and metabolism of amino groups: 1, 1
- Aminosugars metabolism: 1, 0
- Carbohydrate Metabolism: 1, 0
- Pyruvate Met: 1, 1
- IMP Biosynthesis: 1, 2
- Alternate Carbon and Nitrogen source, Amines and Polyamines Metabolism: 1, 1
- Pyrimidine metabolism: 1, 1
- Purine metabolism: 1, 0
- Tetrahydrobiopterin: 1, 1
- Valine, leucine and isoleucine degradation: 1, 0
- Energy Metabolism: 1, 0
- Glycerolipid metabolism: 1, 2
- Glyoxylate Metabolism: 1, 1
- Calvin cycle/Pentose phosphate pathway: 1, 1
- Tyrosine metabolism: 1, 1
- Terpenoid backbone biosynthesis: 1, 1
- Fructose and mannose metabolism: 1, 1
- Nucleotide Metabolism: 1, 1
- Polyprenyl Metabolism: 1, 1
- Photosynthesis: 1, 1
- Propanoate metabolism: 1, 1
- Other: 1, 0
- Nitrite metabolism: 1, 1
- Aromatic Acid Breakdown: 1, 2
- Homogentisate Pathway: 1, 0
- Putative Transporters: 1, 1
- Oxidoreduction of electron transfer metabolites: 1, 1
- Cofactor and Prosthetic Group Metabolism: 1, 6
- Thiamine metabolism: 1, 1
- Tryptophan metabolism: 1, 3
- Aminosugar metabolism: 1, 1

Biomass reaction Biomass reaction: 0.000215957 10-Formyltetrahydrofolate + 0.497466 L-Alanine + 0.000215957 S-Adenosyl-L-methionine + 0.286451 L-Arginine + 0.233442 L-Asparagine + 0.233442 L-Aspartate + 52.4155 ATP + 0.00504062 Calcium + 0.00504062 Chloride + 0.000557809 Coenzyme A + 9.68419e-05 Co2+ + 0.129292 CTP + 0.000686609 Cu2+ + 0.0886878 L-Cysteine + 0.0253397 DATP + 0.0261638 DCTP + 0.0261638 DGTP + 0.0253397 DTTP + 0.000215957 Flavin adenine dinucleotide oxidized + 0.00650293 Fe2+ + 0.00756142 Fe3+ + 0.254849 L-Glutamine + 0.254849 L-Glutamate + 0.59329 Glycine + 0.208303 GTP + 47.0666 H2O + 0.0917461 L-Histidine + 0.281354 L-Isoleucine + 0.189029 Potassium + 0.436303 L-Leucine + 0.332324 L-Lysine + 0.148832 L-Methionine + 0.00840103 Magnesium + 0.000215957 5,10-Methylenetetrahydrofolate + 0.000669178 Mn2+ + 9.68419e-05 Menaquinol 8 + 0.00177318 Nicotinamide adenine dinucleotide + 0.000432883 Nicotinamide adenine dinucleotide phosphate + 0.179414 L-Phenylalanine + 0.214074 L-Proline + 0.000215957 Pyridoxal 5'-phosphate + 0.000215957 Riboflavin + 0.208977 L-Serine + 0.004201 Sulfate + 0.000215957 5,6,7,8-Tetrahydrofolate + 0.000215957 Thiamine diphosphate + 0.245675 L-Threonine + 0.0550478 L-Tryptophan + 0.133541 L-Tyrosine + 0.0968419 Undecaprenyl-diphospho-N-acetylmuramoyl-(N-acetylglucosamine)-L-ala-D-glu-meso-2,6-diaminopimeloyl-D-ala-D-ala + 0.139553 UTP + 0.409798 L-Valine + 0.000330231 Zinc => 52.2462 ADP + 52.2462 H+ + 52.242 Phosphate + 0.749462 Diphosphate